Organism: Verticillium longisporum. Proteins placed by automatic annotation (unreviewed entries).

Sub-pathway: L-threonine from L-aspartate
Step 2 of 5: aspartate-semialdehyde dehydrogenase (EC 1.2.1.11). Genes: BN1708_010642 (A0A0G4KSZ9), BN1708_008309 (A0A0G4N2W5)
  L-aspartate 4-semialdehyde + phosphate + NADP(+) = 4-phospho-L-aspartate + NADPH + H(+) [RHEA:24284]
Step 3 of 5: homoserine dehydrogenase (EC 1.1.1.3). Genes: BN1708_003339 (A0A0G4LG11), BN1708_001362 (A0A0G4MT07)
  L-homoserine + NADP(+) = L-aspartate 4-semialdehyde + NADPH + H(+) [RHEA:15761]
Step 4 of 5: homoserine kinase (EC 2.7.1.39). Genes: BN1708_015072 (A0A0G4M182)
  L-homoserine + ATP = O-phospho-L-homoserine + ADP + H(+) [RHEA:13985]
Step 5 of 5: threonine synthase (EC 4.2.3.1). Genes: BN1708_001505 (A0A0G4MTF4)
  O-phospho-L-homoserine + H2O = L-threonine + phosphate [RHEA:10840]

Pathway: L-threonine biosynthesis (amino-acid biosynthesis) in Verticillium longisporum.
